Pathway: Selenocompound metabolism - Nocardia asteroides
KEGG pathway nad00450
Organism: Nocardia asteroides (Prokaryotes > Bacteria > Actinomycetota > Nocardia)
The steps and any description are KEGG's general ones. This genome's genes are matched to them by orthology.
Class: Metabolism > Metabolism of other amino acids

Reactions:
  L-Selenocysteine => L-Alanine + Hydrogen selenide. L-Selenocysteine + Reduced acceptor <=> Hydrogen selenide + L-Alanine + Acceptor (R03599, EC 4.4.1.16). Catalysed by cysteine desulfurase / selenocysteine lyase: csd_1 (NCTC11293_03585), csd_2 (NCTC11293_03852), csd_3 (NCTC11293_04891), csd_4 (NCTC11293_06262).
  Selenate => Adenylyl selenate. ATP + Selenate <=> Diphosphate + Adenylyl selenate (R04929, EC 2.7.7.4). Catalysed by bifunctional enzyme CysN/CysC: cysNC_2 (NCTC11293_03892); sulfate adenylyltransferase subunit 1: cysNC_1 (NCTC11293_02409); sulfate adenylyltransferase subunit 2: cysD_1 (NCTC11293_02410), cysD_2 (NCTC11293_03893).
  L-Selenocysteine => L-Selenocystathionine. O-Phosphorylhomoserine + L-Selenocysteine <=> L-Selenocystathionine + Orthophosphate (R04944, EC 2.5.1.48). Catalysed by cystathionine gamma-synthase: metB (NCTC11293_06180).
  Selenohomocysteine => L-Selenomethionine. Selenohomocysteine + 5-Methyltetrahydropteroyltri-L-glutamate <=> L-Selenomethionine + Tetrahydropteroyltri-L-glutamate (R09365, EC 2.1.1.13, 2.1.1.14). Catalysed by 5-methyltetrahydrofolate--homocysteine methyltransferase: metH (NCTC11293_04482); 5-methyltetrahydropteroyltriglutamate--homocysteine methyltransferase: metE_1 (NCTC11293_00163), metE_2 (NCTC11293_05410).
  L-Selenomethionine => Selenomethionyl-tRNA(Met). ATP + L-Selenomethionine + tRNA(Met) <=> AMP + Diphosphate + Selenomethionyl-tRNA(Met) (R04773, EC 6.1.1.10). Catalysed by methionyl-tRNA synthetase: metG (NCTC11293_06283).
  L-Selenocysteine => L-Selenocystathionine. O-Succinyl-L-homoserine + L-Selenocysteine <=> L-Selenocystathionine + Succinate (R04946, EC 2.5.1.48). Catalysed by cystathionine gamma-synthase: metB.
  Selenite => Hydrogen selenide. Hydrogen selenide + 3 NADP+ + 3 H2O <=> Selenite + 3 NADPH + 5 H+ (R03596, EC 1.8.1.9). Catalysed by thioredoxin reductase (NADPH): trxB_1 (NCTC11293_00257), trxB_2 (NCTC11293_00750), trxB_3 (NCTC11293_04798).
  Methylselenic acid => Methaneselenol. 2 NADPH + 2 H+ + Methylselenic acid <=> 2 NADP+ + 2 H2O + Methaneselenol (R09372, EC 1.8.1.9). Catalysed by thioredoxin reductase (NADPH): trxB_1, trxB_2, trxB_3.
